DTMP biosynthesis via salvage pathway in Pectobacterium fontis

Class: Pyrimidine metabolism. Proteins placed by automatic annotation (unreviewed entries).

Sub-pathway: dTMP from thymine
Step 1 of 2: thymidine phosphorylase (EC 2.4.2.4); pyrimidine-nucleoside phosphorylase (EC 2.4.2.2). Genes: deoA (OI69_02010, A0A7V8L7J8)
  thymidine + phosphate = 2-deoxy-alpha-D-ribose 1-phosphate + thymine [RHEA:16037]
